# beta-Alanine metabolism - Dermatophagoides pteronyssinus (European house dust mite)
KEGG pathway dpte00410
Organism: Dermatophagoides pteronyssinus (European house dust mite) (Eukaryotes > Animals > other Arthropods > Chelicerates)
Derived from the reference map by orthology, which does not show that the pathway is active here.
Class: Metabolism > Metabolism of other amino acids

## Malonate semialdehyde pathway, propanoyl-CoA => acetyl-CoA (module M00013, partly present)
(1) Propanoyl-CoA <=> Propenoyl-CoA. Propanoyl-CoA + Oxygen <=> Propenoyl-CoA + Hydrogen peroxide (R12356, EC 1.3.3.6). Catalysed by acyl-CoA oxidase: 113794175.
(2) Propenoyl-CoA <=> 3-Hydroxypropionyl-CoA. 3-Hydroxypropionyl-CoA <=> Propenoyl-CoA + H2O (R03045, EC 4.2.1.17). Catalysed by enoyl-CoA hydratase: Echs1 (113793051); enoyl-CoA hydratase / long-chain 3-hydroxyacyl-CoA dehydrogenase: Mtpalpha (113799485).
(3) 3-Hydroxypropionyl-CoA <=> 3-Hydroxypropanoate. 3-Hydroxypropanoate + CoA <=> 3-Hydroxypropionyl-CoA + H2O (R03158, EC 3.1.2.4). Catalysed by 3-hydroxyisobutyryl-CoA hydrolase: Hibch (113793655).
(4) 3-Hydroxypropanoate <=> 3-Oxopropanoate. Reaction R01608. No gene is listed for this step.
(5) 3-Oxopropanoate => Acetyl-CoA. 3-Oxopropanoate + CoA + NAD+ <=> Acetyl-CoA + CO2 + NADH + H+ (R00705, EC 1.2.1.18, 1.2.1.27). Catalysed by malonate-semialdehyde dehydrogenase (acetylating) / methylmalonate-semialdehyde dehydrogenase: 113795369. Alternatively: 3-Oxopropanoate + CoA + NADP+ <=> Acetyl-CoA + CO2 + NADPH + H+ (R00706, EC 1.2.1.18). Catalysed by malonate-semialdehyde dehydrogenase (acetylating) / methylmalonate-semialdehyde dehydrogenase: 113795369.

## Further reactions
beta-Alanine <=> 3-Oxopropanoate. beta-Alanine + 2-Oxoglutarate <=> 3-Oxopropanoate + L-Glutamate (R00908, EC 2.6.1.19). Catalysed by 4-aminobutyrate aminotransferase / (S)-3-amino-2-methylpropionate transaminase: Gabat (113795380).
Carnosine => beta-Alanine + L-Histidine. Carnosine + H2O <=> beta-Alanine + L-Histidine (R01166, EC 3.4.13.18). Catalysed by cytosolic nonspecific dipeptidase: Cndp2 (113795765), 113797587.
L-Aspartate => beta-Alanine. L-Aspartate <=> beta-Alanine + CO2 (R00489, EC 4.1.1.15). Catalysed by glutamate decarboxylase: Gad1 (113799435).
Malonyl-CoA => Acetyl-CoA. Malonyl-CoA <=> Acetyl-CoA + CO2 (R00233, EC 4.1.1.9). Catalysed by malonyl-CoA decarboxylase: 113794722.
5,6-Dihydrouracil <=> Uracil. 5,6-Dihydrouracil + NADP+ <=> Uracil + NADPH + H+ (R00978, EC 1.3.1.2). Catalysed by dihydropyrimidine dehydrogenase (NADP+): su(r) (113799579).
5,6-Dihydrouracil <=> 3-Ureidopropionate. 5,6-Dihydrouracil + H2O <=> 3-Ureidopropionate (R02269, EC 3.5.2.2). Catalysed by dihydropyrimidinase: CRMP (113797115).
Spermine => Spermidine + 3-Aminopropanal. Spermine + Oxygen + H2O <=> Spermidine + 3-Aminopropanal + Hydrogen peroxide (R09076, EC 1.5.3.16). Catalysed by spermine oxidase: 113789150, 113792038.
3-Aminopropanal => beta-Alanine. 3-Aminopropanal + NAD+ + H2O <=> beta-Alanine + NADH + H+ (R00904, EC 1.2.1.3, 1.2.1.5). Catalysed by aldehyde dehydrogenase (NAD+): 113789421, 113793411, 113796096; aldehyde dehydrogenase (NAD(P)+): 113791015, 113799854; aldehyde dehydrogenase family 7 member A1: Aldh7A1 (113798509).
4-Aminobutyraldehyde => 4-Aminobutanoate. 4-Aminobutyraldehyde + NAD+ + H2O <=> 4-Aminobutanoate + NADH + H+ (R02549, EC 1.2.1.3). Catalysed by aldehyde dehydrogenase (NAD+): 113789421, 113793411, 113796096; aldehyde dehydrogenase family 7 member A1: Aldh7A1.

## Compounds on the reference map, across all species
Acetyl-CoA; L-Aspartate; Malonyl-CoA; beta-Alanine; Propanoyl-CoA; Uracil; L-Histidine; 3-Oxopropanoate; Spermidine; 4-Aminobutanoate; Malonate; Carnosine; 5,6-Dihydrouracil; 4-Aminobutyraldehyde; Spermine; Propynoate; Pantothenate; Propenoyl-CoA; 1,3-Diaminopropane; 3-Hydroxypropanoate; N-Acetyl-beta-alanine; beta-Alanyl-N(pi)-methyl-L-histidine; beta-Alanyl-CoA; 3-Ureidopropionate; D-4'-Phosphopantothenate; Quinolinate; beta-Alanyl-L-arginine; beta-Alanyl-L-lysine; 3-Aminopropanal; 3-Hydroxypropionyl-CoA; beta-Nitropropanoate; 3-Aminopropiononitrile

## Related pathways
Fatty acid biosynthesis; Pyrimidine metabolism; Alanine, aspartate and glutamate metabolism; Arginine and proline metabolism; Propanoate metabolism; Pantothenate and CoA biosynthesis
